Organism: Botryotinia convoluta. Proteins placed by automatic annotation (unreviewed entries).

Sub-pathway: (4-hydroxyphenyl)pyruvate from prephenate (NADP(+) route)
Step 1 of 1: prephenate dehydrogenase (NADP(+)) (EC 1.3.1.13). Genes: BCON_0293g00060 (A0A4Z1HDS5)
  prephenate + NADP(+) = 3-(4-hydroxyphenyl)pyruvate + CO2 + NADPH [RHEA:21640]

Pathway: L-tyrosine biosynthesis (amino-acid biosynthesis) in Botryotinia convoluta.
